Mevalonate pathway

Organism: Vigna unguiculata
Source: Plant Reactome R-VUN-1119615; GO: isoprenoid biosynthetic process (GO:0008299)

Inferred computationally, by protein orthology, from the curated rice pathway; names of forms and residue numbers follow that pathway's proteins.

Parent pathway: Secondary metabolism

Steps, following the curated links (steps without a link are placed after those that make their inputs):

(1) Acetyl-CoA C-acetyltransferase
Inputs: 2 Ac-CoA
Outputs: ACA-CoA + CoA-SH
Compartment: cytosol
Catalysed by: Homologues of acetyl-CoA acetyltransferase (LOC_OS09G07830.1), acetyl-CoA C-acetyltransferase activity (EC 2.3.1.9)
Where:
  Ac-CoA = acetyl-CoA(4-)
  ACA-CoA = acetoacetyl-CoA(4-)
  CoA-SH = coenzyme A(4-)
  Homologues of acetyl-CoA acetyltransferase (LOC_OS09G07830.1) = any of Vigun08g220000.v1.2, Vigun03g437900.v1.2
Next: step 2

(2) Hydroxymethylglutaryl-CoA synthase
Inputs: ACA-CoA + Ac-CoA + H2O
Outputs: bHMG-CoA + CoA-SH
Compartment: cytosol
Catalysed by: Homologues of hydroxymethylglutaryl-CoA synthase (LOC_OS03G02710.1), hydroxymethylglutaryl-CoA synthase activity (EC 2.3.3.10)
Where:
  bHMG-CoA = (3S)-3-hydroxy-3-methylglutaryl-CoA(5-)
  Homologues of hydroxymethylglutaryl-CoA synthase (LOC_OS03G02710.1) = any of Vigun02g172400.v1.2, Vigun03g310700.v1.2, Vigun04g163000.v1.2
Next: step 3

(3) Hydroxymethylglutaryl-CoA reductase (NADPH)
Inputs: bHMG-CoA + 2 NADPH
Outputs: CoA-SH + 2 NADP+ + (R)-mevalonate
Compartment: cytosol
Catalysed by: Homologues of 3-hydroxy-3-methylglutaryl-coenzyme A reductase (LOC_OS08G40180.1), hydroxymethylglutaryl-CoA reductase (NADPH) activity (EC 1.1.1.34)
Where:
  (R)-mevalonate = mevalonic acid
  Homologues of 3-hydroxy-3-methylglutaryl-coenzyme A reductase (LOC_OS08G40180.1) = any of Vigun02g111400.v1.2, Vigun03g247900.v1.2, Vigun06g012100.v1.2, Vigun08g177000.v1.2
Next: step 4

(4) mevalonate kinase
Inputs: (R)-mevalonate + ATP
Outputs: MVA5P + ADP
Compartment: cytosol
Catalysed by: Vigun06g103300.v1.2, mevalonate kinase activity (EC 2.7.1.36)
Where:
  MVA5P = (R)-5-phosphonatomevalonate(3-)

(5) diphosphomevalonate decarboxylase
Inputs: MVA5PP + ATP
Outputs: Pi + CO2 + ADP + IPPP
Compartment: cytosol
Catalysed by: Vigun07g275700.v1.2, diphosphomevalonate decarboxylase activity (EC 4.1.1.33)
Where:
  MVA5PP = (R)-5-diphosphonatomevalonate(4-)
  IPPP = isopentenyl diphosphate(3-)
Leads on, in another pathway, to: Isopentenyl-diphosphate delta-isomerase (in Methylerythritol phosphate pathway)

(6) isopentenyl-diphosphate delta-isomerase
Inputs: IPPP
Outputs: DMAPP
Compartment: plastid stroma
Catalysed by: Vigun05g055500.v1.2, isopentenyl-diphosphate delta-isomerase activity (EC 5.3.3.2)
Where:
  DMAPP = prenyl diphosphate
Follows, from another pathway: 1-hydroxy-2-methyl-2-(E)-butenyl 4-diphosphate+NAD(P)H+H+->delta3-isopentenyl-PP+NAD(P)++H2O (in Methylerythritol phosphate pathway)

Participating genes (12): Vigun02g111400.v1.2, Vigun02g172400.v1.2, Vigun03g247900.v1.2, Vigun03g310700.v1.2, Vigun03g437900.v1.2, Vigun04g163000.v1.2, Vigun05g055500.v1.2, Vigun06g012100.v1.2, Vigun06g103300.v1.2, Vigun07g275700.v1.2, Vigun08g177000.v1.2, Vigun08g220000.v1.2